Organism: Pseudomonas syringae pv. coryli. Proteins placed by automatic annotation (unreviewed entries).

Sub-pathway: malonyl-CoA from acetyl-CoA
Step 1 of 1: biotin carboxylase (EC 6.3.4.14). Genes: ALO75_02280 (A0A0N8R953), ALO75_00713 (A0A0P9QC68)
  N(6)-biotinyl-L-lysyl-[protein] + hydrogencarbonate + ATP = N(6)-carboxybiotinyl-L-lysyl-[protein] + ADP + phosphate + H(+) [RHEA:13501]
Step 1 of 1: acetyl-CoA carboxytransferase (EC 2.1.3.15). Genes: accD (ALO75_03540, A0A0P9MMR2), accA (ALO75_00956, A0A0P9MX09)
  N(6)-carboxybiotinyl-L-lysyl-[protein] + acetyl-CoA = N(6)-biotinyl-L-lysyl-[protein] + malonyl-CoA [RHEA:54728]

Pathway: malonyl-CoA biosynthesis (lipid metabolism) in Pseudomonas syringae pv. coryli.
